5-methoxycarbonylmethyl-2-thiouridine-tRNA biosynthesis in Toxostoma redivivum

Class: tRNA modification. Proteins placed by automatic annotation (unreviewed entries).

Other members. Genes: Elp6 (TOXRED_R08713, A0A7K5IL94), Urm1 (TOXRED_R03412, A0A7K5IRM8), Elp4 (TOXRED_R04352, A0A7K5J0S6), Elp2 (TOXRED_R07110, A0A7K5J5W2)
